Organism: Caldovatus sediminis. Proteins placed by automatic annotation (unreviewed entries).

Sub-pathway: UDP-alpha-D-glucuronate from UDP-alpha-D-glucose
Step 1 of 1: UDP-glucose 6-dehydrogenase (EC 1.1.1.22). Genes: GCM10010964_41500 (A0A8J2ZFH4)
  UDP-alpha-D-glucose + 2 NAD(+) + H2O = UDP-alpha-D-glucuronate + 2 NADH + 3 H(+) [RHEA:23596]

Pathway: UDP-alpha-D-glucuronate biosynthesis (nucleotide-sugar biosynthesis) in Caldovatus sediminis.
